EMBL GEMs Microbacterium hominis NBRC 15708: Nitrogen metabolism
Organism: Microbacterium hominis NBRC 15708
7 reactions and 5 genes.
The model file names no subsystems; reactions are grouped by the subsystem or pathway that their identifiers have in BiGG, VMH, KEGG or MetaCyc, so a group may be only a fragment of its pathway.

- Allantoin + H2O -> Allantoate + H+ in the cytosol. Allantoinase (EC 3.5.2.5), encoded by WP_061782426.1.
- CO2 + 5,10-Methylenetetrahydrofolate + NADH + Ammonium -> Glycine + NAD+ + 5,6,7,8-Tetrahydrofolate in the cytosol. GLYCL 2 (EC 2.1.2.10), encoded by WP_061782246.1.
- CO2 + H2O <-> Carbonic acid in the cytosol. Carboxylic acid dissociation, encoded by WP_060959238.1.
- NADH + 2 Nitric oxide + 2 O2 -> H+ + NAD+ + 2 Nitrate in the cytosol. Nitric oxide dioxygenase (EC 1.14.12.17), encoded by WP_060960025.1.
- NADPH + 2 Nitric oxide + 2 O2 -> H+ + NADP+ + 2 Nitrate in the cytosol. Nitric oxide dioxygenase (EC 1.14.12.17), encoded by WP_060960025.1.
- 3 Ubiquinol-8 [cytosol] + 2 H+ [periplasm] + Nitrite [periplasm] -> 3 Ubiquinone-8 [cytosol] + 2 H2O [periplasm] + Ammonium [periplasm]. Nitrite Reductase (Ubiquinole-8, periplasm), no gene assigned.
- 2 H+ + H2O + (-)-Ureidoglycolate -> CO2 + Glyoxylate + 2 Ammonium in the cytosol. Ureidoglycolate hydrolase (EC 3.5.3.19), encoded by WP_061782424.1.

Genes: WP_061782426.1, WP_061782246.1, WP_060959238.1, WP_060960025.1, WP_061782424.1